Chloroalkane and chloroalkene degradation - Pseudomonas promysalinigenes
KEGG pathway pprg00625
Organism: Pseudomonas promysalinigenes (Prokaryotes > Bacteria > other Gammaproteobacteria > Pseudomonas)
Projected from a reference pathway through KEGG orthologs, so not all of it need apply to this organism.
Only part of this genome's gene assignments is listed here.
Class: Metabolism > Xenobiotics biodegradation and metabolism

Reactions
  Formaldehyde => Formate. Formaldehyde + NAD+ + H2O <=> Formate + NADH + H+ (R00604, EC 1.2.1.46). Catalysed by glutathione-independent formaldehyde dehydrogenase: fdhA (HU725_001605).
  trans-3-Chloro-2-propene-1-ol => trans-3-Chloroallyl aldehyde. trans-3-Chloro-2-propene-1-ol + NAD+ <=> trans-3-Chloroallyl aldehyde + NADH + H+ (R05233, EC 1.1.1.1). Catalysed by alcohol dehydrogenase: yiaY (HU725_010430).
  cis-3-Chloro-2-propene-1-ol => cis-3-Chloroallyl aldehyde. cis-3-Chloro-2-propene-1-ol + NAD+ <=> cis-3-Chloroallyl aldehyde + NADH + H+ (R05234, EC 1.1.1.1). Catalysed by alcohol dehydrogenase: yiaY.
